Organism: Bradyrhizobium jicamae. Proteins placed by automatic annotation (unreviewed entries).

Sub-pathway: XMP from xanthine
Step 1 of 1: xanthine phosphoribosyltransferase (EC 2.4.2.22); hypoxanthine phosphoribosyltransferase (EC 2.4.2.8). Genes: gpt (CQ12_29980, A0A0R3MAE2)
  XMP + diphosphate = xanthine + 5-phospho-alpha-D-ribose 1-diphosphate [RHEA:10800]
  IMP + diphosphate = hypoxanthine + 5-phospho-alpha-D-ribose 1-diphosphate [RHEA:17973]
  GMP + diphosphate = guanine + 5-phospho-alpha-D-ribose 1-diphosphate [RHEA:25424]

Pathway: XMP biosynthesis via salvage pathway (purine metabolism) in Bradyrhizobium jicamae.
